1,6-anhydro-N-acetylmuramate degradation in Psychrobacter fozii

Class: Amino-sugar metabolism. Proteins placed by automatic annotation (unreviewed entries).

Member: anhydro-N-acetylmuramic acid kinase (EC 2.7.1.170). Genes: anmK (DFP82_1079, A0A2V4UE31)
  1,6-anhydro-N-acetyl-beta-muramate + ATP + H2O = N-acetyl-D-muramate 6-phosphate + ADP + H(+) [RHEA:24952]
